One subsystem of EMBL GEMs Thermobifida cellulosilytica TB100, a genome-scale metabolic model of Thermobifida cellulosilytica TB100: 3 reactions and 1 gene.
The model file names no subsystems; reactions are grouped by the subsystem or pathway that their identifiers have in BiGG, VMH, KEGG or MetaCyc, so a group may be only a fragment of its pathway.

1. Allantoin transport in via proton symport
   Allantoin [extracellular space] + H+ [extracellular space] <-> Allantoin [cytosol] + H+ [cytosol]

2. Deoxyadenosine kinase, EC 2.7.1.76
   ATP + Deoxyadenosine -> ADP + DAMP + H+  (cytosol)

3. Nucleoside diphosphate kinase  ATPIDP, EC 2.7.4.6
   ATP + IDP -> ADP + ITP  (cytosol)
   Genes: WP_068757734.1

Subsystem: Purine metabolism